superpathway of L-phenylalanine and L-tyrosine biosynthesis

Organism: Arabidopsis lyrata
Source: AlyrataCyc enzyme list, placed on PMN pathways by enzyme name (computationally predicted pathway/genome database)

Steps:
[L-phenylalanine biosynthesis II]
1. chorismate => prephenate (EC 5.4.99.5; CHORISMATEMUT-RXN)
   enzyme: chorismate mutase, encoded by AL6G21440, AL2G28480, AL5G19120
2. prephenate + L-glutamate <=> L-arogenate + 2-oxoglutarate (EC 2.6.1.79; PREPHENATE-TRANSAMINE-RXN)
   no enzyme is linked to this step in the database
3. H+ + L-arogenate => CO2 + H2O + L-phenylalanine (EC 4.2.1.91; CARBOXYCYCLOHEXADIENYL-DEHYDRATASE-RXN)
   enzyme: arogenate dehydratase, encoded by AL3G18990, AL5G22920, AL6G10290, AL6G33660, AL3G15970, AL2G33540, AL1G22980, AL4G22440, AL4G33180, AL8G36580, AL8G20720, AL7G12420
[L-tyrosine biosynthesis II]
4. L-arogenate + NADP+ => L-tyrosine + CO2 + NADPH (EC 1.3.1.78; RXN-5682)
   enzyme: arogenate dehydrogenase, encoded by AL1G27820, AL7G43850
   follows step 2

Genes (17): AL6G21440, AL2G28480, AL5G19120, AL3G18990, AL5G22920, AL6G10290, AL6G33660, AL3G15970, AL2G33540, AL1G22980, AL4G22440, AL4G33180, AL8G36580, AL8G20720, AL7G12420, AL1G27820, AL7G43850

Identifier: PWY-3481
Pathway class: Amino Acid Biosynthesis
Sub-pathways: L-phenylalanine biosynthesis II; L-tyrosine biosynthesis II
Evidence in the reference record: computational

Summary (from the reference record of this pathway):
The three aromatic amino acids tryptophan, tyrosine, and phenylalanine are all derived from a common precursor chorismate. In tyrosine and phenylalanine biosynthesis, chorismate is first converted to an intermediate prephenate. There are two possible routes to synthesize phenylalanine or tyrosine from the intermediate prephenate: 1) via arogenate by the activity of prephenate aminotransferase, illustrated here, or 2) via phenylpyruvate by the activity of prephenate dehydratase for phenylalanine synthesis, or via hydroxyphenylpyruvate by the activity of prephenate dehydrogenase for tyrosine synthesis. The latter route has been confirmed in many microorganisms including E.coli and yeast. In fact, the two alternative routes have been reported co-exist in microorganisms. However, compiling evidence suggests that many plants may only employ the arogenate route for phenylalanine and tyrosine synthesis. There is so far no sound evidence support the other route in plants.
